L-valine biosynthesis in Candidatus Marinarcus aquaticus

Class: Amino-acid biosynthesis. Proteins placed by automatic annotation (unreviewed entries).

Sub-pathway: L-valine from pyruvate
Step 1 of 4: acetolactate synthase (EC 2.2.1.6). Genes: CRV04_04115 (A0A4Q0XTJ9), ilvB (CRV04_04110, A0A4Q0XUH0)
  2 pyruvate + H(+) = (2S)-2-acetolactate + CO2 [RHEA:25249]
Step 2 of 4: ketol-acid reductoisomerase (NADP(+)) (EC 1.1.1.86); ketol-acid reductoisomerase [NAD(P)(+)] (EC 1.1.1.383). Genes: ilvC (CRV04_08285, A0A4Q0XP78)
  (2R)-2,3-dihydroxy-3-methylbutanoate + NADP(+) = (2S)-2-acetolactate + NADPH + H(+) [RHEA:22068]
  (2R,3R)-2,3-dihydroxy-3-methylpentanoate + NADP(+) = (S)-2-ethyl-2-hydroxy-3-oxobutanoate + NADPH + H(+) [RHEA:13493]
Step 3 of 4: dihydroxy-acid dehydratase (EC 4.2.1.9). Genes: ilvD (CRV04_12455, A0A4Q0XPN7)
  (2R,3R)-2,3-dihydroxy-3-methylpentanoate = (S)-3-methyl-2-oxopentanoate + H2O [RHEA:27694]
  (2R)-2,3-dihydroxy-3-methylbutanoate = 3-methyl-2-oxobutanoate + H2O [RHEA:24809]
Step 4 of 4: branched-chain-amino-acid transaminase (EC 2.6.1.42). Genes: ilvE (CRV04_05340, A0A4Q0XU46)
  L-leucine + 2-oxoglutarate = 4-methyl-2-oxopentanoate + L-glutamate [RHEA:18321]
  L-isoleucine + 2-oxoglutarate = (S)-3-methyl-2-oxopentanoate + L-glutamate [RHEA:24801]
  L-valine + 2-oxoglutarate = 3-methyl-2-oxobutanoate + L-glutamate [RHEA:24813]
